Organism: Thermodesulfobacterium geofontis OPF15. Proteins placed by automatic annotation (unreviewed entries).

Other members. Genes: lspA (TOPB45_0903, F8C5M2)

Pathway: lipoprotein biosynthesis (signal peptide cleavage) (protein modification) in Thermodesulfobacterium geofontis OPF15.
